MapMan bin: Multi-process regulation > Rop-GTPase regulatory system > GTPase interactive protein kinase (NCRK)
Species: Oryza sativa Kitaake
Database: MapMan bin assignment (PLAZA 5.0)
Identifier: 27.4.6
Parent bin: Multi-process regulation > Rop-GTPase regulatory system

Genes assigned to this bin (1):
- OsKitaake02g008900
